L-proline degradation into L-glutamate in Oryctolagus cuniculus

Class: Amino-acid degradation. Proteins placed by automatic annotation (unreviewed entries).

Sub-pathway: L-glutamate from L-proline
Step 2 of 2: L-glutamate gamma-semialdehyde dehydrogenase (EC 1.2.1.88). Genes: ENSOCUG00000015315.4 (G1T970)
  L-glutamate 5-semialdehyde + NAD(+) + H2O = L-glutamate + NADH + 2 H(+) [RHEA:30235]
